Organism: Bartonella quintana Toulouse, genome GCF_000046685.1 (Alphaproteobacteria); 8 of 12 orthologous groups of one pathway present.

- ribA, GTP cyclohydrolase II (COG0807; EC 3.5.4.25): BQ_RS01775 (WP_011179146.1, 368 aa)
  GTP + 4 H2O = 2,5-diamino-6-hydroxy-4-(5-phosphoribosylamino)-pyrimidine + formate + 2 phosphate + 3 H(+)
- ArfB, 2-amino-5-formylamino-6-ribosylaminopyrimidin-4-one 5'-monophosphate deformylase (COG1402; EC 3.5.1.102): BQ_RS05070 (WP_011179706.1, 246 aa)
  2-amino-5-formylamino-6-(5-phospho-D-ribosylamino)pyrimidin-4(3H)-one + H2O = 2,5-diamino-6-(1-D-ribosylamino)pyrimidin-4(3H)-one 5'-phosphate + formate + H(+)
- RibD1, Diaminohydroxyphosphoribosylaminopyrimidine deaminase (COG0117; EC 3.5.4.26): BQ_RS02720 (WP_034449233.1, 375 aa)
  2,5-diamino-6-hydroxy-4-(5-phosphoribosylamino)-pyrimidine + H2O + H(+) = 5-amino-6-(5-phospho-D-ribosylamino)uracil + NH4(+)
- RibD2, 5-amino-6-(5-phosphoribosylamino)uracil reductase (COG1985; EC 1.1.1.193): BQ_RS02720 (WP_034449233.1, 375 aa)
  5-amino-6-(5-phospho-D-ribitylamino)uracil + NADP(+) = 5-amino-6-(5-phospho-D-ribosylamino)uracil + NADPH + H(+)
- RibB, 3,4-dihydroxy-2-butanone 4-phosphate synthase (COG0108; EC 4.1.99.12): BQ_RS01775 (WP_011179146.1, 368 aa)
  D-ribulose 5-phosphate = (2S)-2-hydroxy-3-oxobutyl phosphate + formate + H(+)
- RibE, 6,7-dimethyl-8-ribityllumazine synthase (COG0054; EC 2.5.1.78): BQ_RS02730 (WP_011179312.1, 152 aa)
  (2S)-2-hydroxy-3-oxobutyl phosphate + 5-amino-6-(D-ribitylamino)uracil = 6,7-dimethyl-8-(1-D-ribityl)lumazine + phosphate + 2 H2O + H(+)
- RibC, Riboflavin synthase (COG0307; EC 2.5.1.9): BQ_RS02725 (WP_011179311.1, 206 aa)
  2 6,7-dimethyl-8-(1-D-ribityl)lumazine + H(+) = 5-amino-6-(D-ribitylamino)uracil + riboflavin
- RibF1, FAD synthase (COG0196; EC 2.7.7.2): BQ_RS05180 (WP_034450096.1, 333 aa)
  FMN + ATP + H(+) = FAD + diphosphate
Not found in this genome: gch3 (COG2429), RibCA (COG1731), RifK (COG1339), RibL (COG0615)

Pathway or system: Riboflavin/FAD biosynthesis.
